L-arginine biosynthesis in Propionimicrobium lymphophilum ACS-093-V-SCH5

Class: Amino-acid biosynthesis. Proteins placed by automatic annotation (unreviewed entries).

Sub-pathway: carbamoyl phosphate from bicarbonate
Step 1 of 1: carbamoyl-phosphate synthase (glutamine-hydrolyzing) (EC 6.3.5.5). Genes: carA (HMPREF9306_01136, S2WYM1)
  hydrogencarbonate + L-glutamine + 2 ATP + H2O = carbamoyl phosphate + L-glutamate + 2 ADP + phosphate + 2 H(+) [RHEA:18633]
  L-glutamine + H2O = L-glutamate + NH4(+) [RHEA:15889]
Step 1 of 1: carbamoyl-phosphate synthase (glutamine-hydrolyzing) (EC 6.3.5.5); carbamoyl-phosphate synthase (ammonia) (EC 6.3.4.16). Genes: carB (HMPREF9306_01137, S2W3B4)
  hydrogencarbonate + L-glutamine + 2 ATP + H2O = carbamoyl phosphate + L-glutamate + 2 ADP + phosphate + 2 H(+) [RHEA:18633]
  hydrogencarbonate + NH4(+) + 2 ATP = carbamoyl phosphate + 2 ADP + phosphate + 2 H(+) [RHEA:18029]

Sub-pathway: L-arginine from L-ornithine and carbamoyl phosphate
Step 2 of 3: argininosuccinate synthase (EC 6.3.4.5). Genes: argG (HMPREF9306_00192, S2W3R1)
  L-citrulline + L-aspartate + ATP = 2-(N(omega)-L-arginino)succinate + AMP + diphosphate + H(+) [RHEA:10932]
Step 3 of 3: argininosuccinate lyase (EC 4.3.2.1). Genes: argH (HMPREF9306_00808, S2X006)
  2-(N(omega)-L-arginino)succinate = fumarate + L-arginine [RHEA:24020]

Not placed at a step:
Other members. Genes: argR (HMPREF9306_00807, S2W0K5)
